Pentose phosphate pathway in Neobacillus drentensis JC05

Genome GCF_021560175.1 (Bacilli); 8 of 8 orthologous groups present.

- Zwf, Glucose-6-phosphate dehydrogenase (COG0364; EC 1.1.1.49): L1999_RS16925 (WP_235739619.1, 505 aa), L1999_RS21055 (WP_235744416.1, 488 aa)
- Pgl, 6-phosphogluconolactonase (COG0363; EC 3.1.1.31): L1999_RS29140 (WP_235741699.1, 246 aa)
- Gnd, 6-phosphogluconate dehydrogenase (COG0362; EC 1.1.1.44): L1999_RS05440 (WP_235742624.1, 470 aa)
- Rpe, Ribulose-5-phosphate 3-epimerase (COG0036; EC 5.1.3.1): L1999_RS29205 (WP_235741709.1, 242 aa)
- RpiA, Ribose 5-phosphate isomerase A (COG0120; EC 5.3.1.6): L1999_RS16930 (WP_235739620.1, 223 aa), L1999_RS26460 (WP_275677255.1, 226 aa)
- RpiB, Ribose 5-phosphate isomerase B (COG0698; EC 5.3.1.6): L1999_RS26515 (WP_235741252.1, 154 aa), L1999_RS28565 (WP_235741600.1, 148 aa)
- TktA, Transketolase (COG0021; EC 2.2.1.1): L1999_RS09265 (WP_235743269.1, 668 aa), L1999_RS09820 (WP_235743369.1, 662 aa), L1999_RS16920 (WP_235739618.1, 664 aa)
- TalB, Transaldolase (COG0176; EC 2.2.1.2): L1999_RS09815 (WP_235743368.1, 222 aa), L1999_RS16910 (WP_235739616.1, 220 aa)
